Pathway: RNA polymerase - Saprospira grandis
KEGG pathway sgn03020
Organism: Saprospira grandis (Prokaryotes > Bacteria > Bacteroidota > Saprospira)
Projected from a reference pathway through KEGG orthologs, so not all of it need apply to this organism.
Class: Genetic Information Processing > Transcription

Genes:
* rpoB (SGRA_2310): DNA-directed RNA polymerase, beta subunit [K03043; EC 2.7.7.6]
* rpoC (SGRA_2312): DNA-directed RNA polymerase, beta' subunit [K03046; EC 2.7.7.6]
* rpoA (SGRA_1819): DNA-directed RNA polymerase, alpha subunit [K03040; EC 2.7.7.6]
